Pathway: Pyruvate metabolism - Halorussus limi
KEGG pathway halx00620
Organism: Halorussus limi (Prokaryotes > Archaea > Methanobacteriota > Halorussus)
Derived from the reference map by orthology, which does not show that the pathway is active here.
Class: Metabolism > Carbohydrate metabolism

Pyruvate oxidation, pyruvate => acetyl-CoA (module M00307, complete in this genome):
1) Pyruvate + Thiamin diphosphate => 2-(alpha-Hydroxyethyl)thiamine diphosphate. Pyruvate + Thiamin diphosphate <=> 2-(alpha-Hydroxyethyl)thiamine diphosphate + CO2 (R00014, EC 1.2.4.1). Catalysed by pyruvate dehydrogenase E1 component subunit alpha: M0R89_02460, pdhA (M0R89_06760), pdhA (M0R89_13025), pdhA (M0R89_20095); pyruvate dehydrogenase E1 component subunit beta: M0R89_06765, M0R89_20090.
2) 2-(alpha-Hydroxyethyl)thiamine diphosphate + Enzyme N6-(lipoyl)lysine <=> [Dihydrolipoyllysine-residue acetyltransferase] S-acetyldihydrolipoyllysine + Thiamin diphosphate (R03270, EC 1.2.4.1). Catalysed by pyruvate dehydrogenase E1 component subunit alpha: M0R89_02460, pdhA; pyruvate dehydrogenase E1 component subunit beta: M0R89_06765, M0R89_20090.
3) [Dihydrolipoyllysine-residue acetyltransferase] S-acetyldihydrolipoyllysine <=> Acetyl-CoA + Enzyme N6-(dihydrolipoyl)lysine. Acetyl-CoA + Enzyme N6-(dihydrolipoyl)lysine <=> CoA + [Dihydrolipoyllysine-residue acetyltransferase] S-acetyldihydrolipoyllysine (R02569, EC 2.3.1.12). Catalysed by pyruvate dehydrogenase E2 component (dihydrolipoyllysine-residue acetyltransferase): M0R89_06770.
* Alternative to steps 1-3: Pyruvate => Acetyl-CoA. Pyruvate + CoA + NAD+ <=> Acetyl-CoA + CO2 + NADH + H+ (R00209, EC 1.2.1.104). Catalysed by pyruvate dehydrogenase E1 component subunit alpha: M0R89_02460, pdhA; pyruvate dehydrogenase E1 component subunit beta: M0R89_06765, M0R89_20090; dihydrolipoyl dehydrogenase: lpdA (M0R89_06785); pyruvate dehydrogenase E2 component (dihydrolipoyllysine-residue acetyltransferase): M0R89_06770. Alternatively: 2 Reduced ferredoxin + Acetyl-CoA + CO2 + 2 H+ <=> 2 Oxidized ferredoxin + Pyruvate + CoA (R01196, EC 1.2.7.1, 1.2.7.11). Catalysed by pyruvate ferredoxin oxidoreductase alpha subunit: M0R89_13145; pyruvate ferredoxin oxidoreductase beta subunit: M0R89_13140; 2-oxoglutarate/2-oxoacid ferredoxin oxidoreductase subunit alpha: M0R89_10950; 2-oxoglutarate/2-oxoacid ferredoxin oxidoreductase subunit beta: M0R89_10955.
4) Enzyme N6-(dihydrolipoyl)lysine <=> Enzyme N6-(lipoyl)lysine. Enzyme N6-(dihydrolipoyl)lysine + NAD+ <=> Enzyme N6-(lipoyl)lysine + NADH + H+ (R07618, EC 1.8.1.4). Catalysed by dihydrolipoyl dehydrogenase: lpdA.

CAM (Crassulacean acid metabolism), dark (module M00168, complete in this genome):
1) Phosphoenolpyruvate + CO2 => Oxaloacetate. Orthophosphate + Oxaloacetate <=> H2O + Phosphoenolpyruvate + CO2 (R00345, EC 4.1.1.31). Catalysed by phosphoenolpyruvate carboxylase: ppc (M0R89_03135).
2) Oxaloacetate <=> (S)-Malate. (S)-Malate + NAD+ <=> Oxaloacetate + NADH + H+ (R00342, EC 1.1.1.37). Catalysed by malate dehydrogenase: M0R89_06535.

Further reactions:
* (S)-Malate <=> Pyruvate + CO2. (S)-Malate + NADP+ <=> Pyruvate + CO2 + NADPH + H+ (R00216, EC 1.1.1.40). Catalysed by malate dehydrogenase (oxaloacetate-decarboxylating)(NADP+): M0R89_01645.
* Pyruvate <=> Phosphoenolpyruvate. ATP + Pyruvate + H2O <=> AMP + Phosphoenolpyruvate + Orthophosphate (R00199, EC 2.7.9.2). Catalysed by pyruvate, water dikinase: ppsA (M0R89_10640).
* Phosphoenolpyruvate => Pyruvate. ATP + Pyruvate <=> ADP + Phosphoenolpyruvate (R00200, EC 2.7.1.40). Catalysed by pyruvate kinase: pyk (M0R89_10730).
* Acetyl phosphate => Acetate. Acetyl phosphate + H2O <=> Acetate + Orthophosphate (R00317, EC 3.6.1.7). Catalysed by acylphosphatase: M0R89_00170.
* Acetate <=> Acetyl-CoA. ATP + Acetate + CoA <=> ADP + Acetyl-CoA + Orthophosphate (R00229, EC 6.2.1.13). Catalysed by acetate---CoA ligase (ADP-forming): M0R89_14290, M0R89_21410.
* Acetate <=> Acetyl adenylate. ATP + Acetate <=> Diphosphate + Acetyl adenylate (R00316, EC 6.2.1.1). Catalysed by acetyl-CoA synthetase: acs (M0R89_08570), acs (M0R89_08580), M0R89_11345, acs (M0R89_13530), M0R89_14520, M0R89_17380.
* Acetyl adenylate <=> Acetyl-CoA. Acetyl adenylate + CoA <=> AMP + Acetyl-CoA (R00236, EC 6.2.1.1). Catalysed by acetyl-CoA synthetase: acs, M0R89_11345, M0R89_14520, M0R89_17380.
* Acetyl-CoA => Acetoacetyl-CoA. 2 Acetyl-CoA <=> CoA + Acetoacetyl-CoA (R00238, EC 2.3.1.9). Catalysed by acetyl-CoA C-acetyltransferase: M0R89_14495, M0R89_16945, M0R89_17155.
* Acetyl-CoA => Malonyl-CoA. ATP + Acetyl-CoA + HCO3- <=> ADP + Orthophosphate + Malonyl-CoA (R00742, EC 6.4.1.2). Catalysed by acetyl-CoA/propionyl-CoA/long-chain acyl-CoA carboxylase, biotin carboxylase, biotin carboxyl carrier protein: M0R89_00760.
* Acetyl-CoA => alpha-Isopropylmalate. alpha-Isopropylmalate + CoA <=> Acetyl-CoA + 3-Methyl-2-oxobutanoic acid + H2O (R01213, EC 2.3.3.13). Catalysed by 2-isopropylmalate synthase: M0R89_16825.
* (R)-Lactate => Pyruvate. (R)-Lactate + 2 Ferricytochrome c <=> Pyruvate + 2 Ferrocytochrome c + 2 H+ (R00197, EC 1.1.2.4). Catalysed by D-lactate dehydrogenase (cytochrome): M0R89_14050.
* Oxaloacetate <=> Phosphoenolpyruvate. ATP + Oxaloacetate <=> ADP + Phosphoenolpyruvate + CO2 (R00341, EC 4.1.1.49). Catalysed by phosphoenolpyruvate carboxykinase (ATP): M0R89_14295.
* Phosphoenolpyruvate => Pyruvate. Nucleoside triphosphate + Pyruvate <=> NDP + Phosphoenolpyruvate (R02320, EC 2.7.1.40). Catalysed by pyruvate kinase: pyk.
* (S)-Malate <=> Fumarate. (S)-Malate <=> Fumarate + H2O (R01082, EC 4.2.1.2). Catalysed by fumarate hydratase, class II: M0R89_16335.
* (S)-Lactate => Acetate. (S)-Lactate + Oxygen <=> Acetate + CO2 + H2O (R00319, EC 1.13.12.4). Catalysed by lactate 2-monooxygenase: M0R89_15725.
* Acetaldehyde <=> Acetate. Acetaldehyde + NAD+ + H2O <=> Acetate + NADH + H+ (R00710, EC 1.2.1.3). Catalysed by aldehyde dehydrogenase (NAD+): M0R89_04880, M0R89_07970, M0R89_16600, M0R89_19670.
* Ethanol <=> Acetaldehyde. Ethanol + NAD+ <=> Acetaldehyde + NADH + H+ (R00754, EC 1.1.1.1). Catalysed by alcohol dehydrogenase, propanol-preferring: M0R89_10045, M0R89_19795.
* (R)-S-Lactoylglutathione <=> Methylglyoxal. (R)-S-Lactoylglutathione <=> Glutathione + Methylglyoxal (R02530, EC 4.4.1.5). Catalysed by lactoylglutathione lyase: M0R89_11885.

Modules complete in this genome:
* CAM (Crassulacean acid metabolism), dark (M00168)
* Pyruvate oxidation, pyruvate => acetyl-CoA (M00307)
